One subsystem of 16bestgem Ectocarpus fasciculatus MALE, a genome-scale metabolic model of Ectocarpus fasciculatus: 3 reactions and 13 genes.

- uroporphyrinogen-III + 4 H+ → coproporphyrinogen III + 4 CO2 in the cytosol. Uroporphyrinogen-III carboxy-lyase, encoded by (E_fasciculatus_M_contig19_5811_1) or (E_fasciculatus_M_contig2_6449_1) or (E_fasciculatus_M_contig2_6446_1) or (E_fasciculatus_M_contig37_11643_1).
- coproporphyrinogen III + 3 dioxygen → coproporphyrin III + 3 hydrogen peroxide in the cytosol. RXN-17517, encoded by (E_fasciculatus_M_contig37_11674_1) or (E_fasciculatus_M_contig513_14330_1 and E_fasciculatus_M_contig453_13388_1) or (E_fasciculatus_M_contig3_9929_1).
- coproporphyrin III + Fe2+ → Fe-coproporphyrin III + 2 H+ in the cytosol. RXN-17518, encoded by (E_fasciculatus_M_contig26_8669_1) or (E_fasciculatus_M_contig87_18240_1 and E_fasciculatus_M_contig87_18239_1) or (E_fasciculatus_M_contig168_4850_1 and E_fasciculatus_M_contig168_4849_1).

Subsystem: heme b biosynthesis IV (Gram-positive bacteria)